EMBL GEMs Roseivivax jejudonensis CECT 8625: genome-scale metabolic model of Roseivivax jejudonensis CECT 8625
Built automatically with CarveMe from the RefSeq genome (Machado et al. 2018, PMID 30192979).

The model has 1672 reactions, 1206 metabolites and 864 genes. Metabolites by compartment: cytosol 864, periplasm 196, extracellular space 146.
The model file names no subsystems; reactions are grouped by the subsystem or pathway that their identifiers have in BiGG, VMH, KEGG or MetaCyc, so a group may be only a fragment of its pathway.

Subsystems (reactions, genes):
- Exchange and demand reactions: 146, 0
- Glycerophospholipid metabolism: 126, 16
- Cell Envelope Biosynthesis: 120, 46
- Transport, Inner Membrane: 118, 67
- Cofactor and Prosthetic Group Biosynthesis: 116, 107
- Nucleotide Salvage Pathway: 98, 54
- Alternate Carbon Metabolism: 91, 80
- Transport, Outer Membrane Porin: 71, 5
- Transport: 61, 52
- Membrane Lipid Metabolism: 56, 41
- Inorganic Ion Transport and Metabolism: 41, 33
- Arginine and proline metabolism: 37, 33
- Murein Recycling: 28, 23
- Reactions with no subsystem: 23, 15
- Transport, extracellular: 22, 17
- Glycolysis / Gluconeogenesis: 21, 29
- Purine and Pyrimidine Biosynthesis: 20, 20
- Valine, leucine, and isoleucine metabolism: 19, 26
- Tyrosine, Tryptophan, and Phenylalanine Metabolism: 19, 27
- Lysine metabolism: 16, 9
- PHAs Metabolism: 16, 1
- Transport, Outer Membrane: 16, 6
- Lipopolysaccharide Biosynthesis / Recycling: 16, 12
- Methionine Metabolism: 15, 14
- Oxidative Phosphorylation: 15, 19
- Histidine metabolism: 12, 14
- Threonine and Lysine Metabolism: 12, 16
- Pentose phosphate pathway: 12, 10
- Amino acids and related molecules: 11, 8
- Folate Metabolism: 11, 8
- Murein Biosynthesis: 11, 8
- Aromatic Compounds Degradation, B Ketoadipate pathway: 10, 11
- Pyruvate metabolism: 10, 9
- Membrane Metabolism: 10, 1
- Citric Acid Cycle: 9, 11
- Glycine and Serine Metabolism: 9, 9
- Cysteine Metabolism: 8, 13
- Carbohydrates and related molecules: 8, 6
- Nitrogen metabolism: 8, 7
- Tyrosine metabolism: 7, 5
- Nucleotides and nucleic acids: 7, 6
- Vitamins and Cofactor Biosynthesis: 7, 5
- Aromatic Compound degradation: 6, 5
- 4 hydroxyphenylacetate catabolism: 5, 2
- Amino Acid Metabolism: 5, 5
- Alanine and Aspartate Metabolism: 5, 8
- Central Metabolism: 5, 7
- Anaplerotic Reactions: 5, 7
- NAD Metabolism: 5, 5
- Lipids: 4, 3
- Methylglyoxal Metabolism: 4, 6
- Valine, leucine and isoleucine degradation: 4, 1
- Fatty acid synthesis: 4, 2
- Phosphate and sulfur: 4, 1
- Glutamate metabolism: 4, 8
- Glycolysis: 3, 4
- Fatty Acid Degradation: 3, 4
- Riboflavin metabolism: 3, 5
- Propanoate metabolism: 3, 3
- Butanoate metabolism: 3, 2
- Lysine biosynthesis: 3, 2
- TCA cycle: 3, 8
- Glycerolipid metabolism: 3, 4
- Sulfur metabolism: 3, 1
- Glycine, serine and threonine metabolism: 3, 3
- Folate biosynthesis: 3, 1
- Pyrimidine catabolism: 3, 2
- Polyprenyl Metabolism: 3, 2
- Fatty acid activation: 3, 3
- Fructose and mannose metabolism: 3, 1
- Glycine, serine, alanine, and threonine metabolism: 3, 3
- Pyrimidine metabolism: 3, 2
- Phenylalanine metabolism: 3, 7
- Pentose and glucuronate interconversions: 3, 2
- Nucleotide Metabolism: 2, 3
- Nucleotides: 2, 2
- Redox Metabolism: 2, 3
- Alternate Carbon and Nitrogen source, Amines and Polyamines Metabolism: 2, 2
- Aromatic Compounds Degradation, Toluene Pathway: 2, 2
- Other Amino Acid Metabolism: 2, 3
- cyanophycin metabolism: 2, 2
- Photosynthesis: 2, 1
- Galactose metabolism: 2, 0
- Glyoxylate and dicarboxylate metabolism: 2, 4
- Glyoxylate Metabolism: 2, 3
- Glutathione metabolism: 2, 3
- Biomass and maintenance functions: 2, 2
- Gluconeogenesis: 2, 2
- Respiration: 2, 2
- Benzoate degradation: 1, 3
- Carbohydrate Metabolism: 1, 0
- Pyruvate Met: 1, 1
- Purine metabolism (De novo): 1, 2
- IMP Biosynthesis: 1, 2
- Stickland Reaction: 1, 1
- Putative Transporters: 1, 0
- Phenylacetyl-CoA pathway: 1, 3
- Fatty Acid Metabolism: 1, 0
- Methane metabolism: 1, 2
- Wood Ljungadhl Pathway: 1, 1
- Membrane bioenergetics: 1, 0
- One carbon pool by folate: 1, 1
- Purine metabolism: 1, 1
- Terpenoid backbone biosynthesis: 1, 1
- Fatty acid elongation: 1, 2
- Channel-type facilitator: 1, 4
- Starch and sucrose metabolism: 1, 2
- Inositol phosphate metabolism: 1, 1
- 1 2 Propanediol Catabolism: 1, 1
- Inositol Metabolism: 1, 1
- Energy Metabolism: 1, 1
- Other: 1, 0
- Aromatic Acid Breakdown: 1, 1
- Secondary transporters: 1, 0
- Cofactor Metabolism: 1, 1
- Glycogen and sucrose metabolism: 1, 1
- Alanine, aspartate and glutamate metabolism: 1, 1
- Oxidoreduction of electron transfer metabolites: 1, 1
- SUCC transport: 1, 1
- Cofactor and Prosthetic Group Metabolism: 1, 3
- ATP-driven transport: 1, 5
- Thiamine metabolism: 1, 0
- Tryptophan metabolism: 1, 6
- UREA CYCLE: 1, 7
- Transport, ABC system: 1, 5

Biomass reaction Biomass reaction: 0.000215957 10-Formyltetrahydrofolate + 0.497466 L-Alanine + 0.000215957 S-Adenosyl-L-methionine + 0.286451 L-Arginine + 0.233442 L-Asparagine + 0.233442 L-Aspartate + 52.4155 ATP + 0.00504062 Calcium + 0.00504062 Chloride + 0.000557809 Coenzyme A + 9.68419e-05 Co2+ + 0.129292 CTP + 0.000686609 Cu2+ + 0.0886878 L-Cysteine + 0.0253397 DATP + 0.0261638 DCTP + 0.0261638 DGTP + 0.0253397 DTTP + 0.000215957 Flavin adenine dinucleotide oxidized + 0.00650293 Fe2+ + 0.00756142 Fe3+ + 0.254849 L-Glutamine + 0.254849 L-Glutamate + 0.59329 Glycine + 0.208303 GTP + 47.0666 H2O + 0.0917461 L-Histidine + 0.281354 L-Isoleucine + 0.189029 Potassium + 0.436303 L-Leucine + 0.332324 L-Lysine + 0.148832 L-Methionine + 0.00840103 Magnesium + 0.000215957 5,10-Methylenetetrahydrofolate + 0.000669178 Mn2+ + 9.68419e-05 Menaquinol 8 + 0.00177318 Nicotinamide adenine dinucleotide + 0.000432883 Nicotinamide adenine dinucleotide phosphate + 0.179414 L-Phenylalanine + 0.214074 L-Proline + 0.000215957 Pyridoxal 5'-phosphate + 0.000215957 Riboflavin + 0.208977 L-Serine + 0.004201 Sulfate + 0.000215957 5,6,7,8-Tetrahydrofolate + 0.000215957 Thiamine diphosphate + 0.245675 L-Threonine + 0.0550478 L-Tryptophan + 0.133541 L-Tyrosine + 0.0968419 Undecaprenyl-diphospho-N-acetylmuramoyl-(N-acetylglucosamine)-L-ala-D-glu-meso-2,6-diaminopimeloyl-D-ala-D-ala + 0.139553 UTP + 0.409798 L-Valine + 0.000330231 Zinc => 52.2462 ADP + 52.2462 H+ + 52.242 Phosphate + 0.749462 Diphosphate